ABC transporters - Plasmodium vivax
KEGG pathway pvx02010
Organism: Plasmodium vivax (Eukaryotes > Protists > Alveolates > Apicomplexans)
Genes are placed on KEGG's reference pathway by orthology. The organism may not use every step.
Class: Environmental Information Processing > Membrane transport

The ATP-binding cassette (ABC) transporters form one of the largest known protein families, and are widespread in bacteria, archaea, and eukaryotes. They couple ATP hydrolysis to active transport of a wide variety of substrates such as ions, sugars, lipids, sterols, peptides, proteins, and drugs. The structure of a prokaryotic ABC transporter usually consists of three components; typically two integral membrane proteins each having six transmembrane segments, two peripheral proteins that bind and hydrolyze ATP, and a periplasmic (or lipoprotein) substrate-binding protein. Many of the genes for the three components form operons as in fact observed in many bacterial and archaeal genomes. On the other hand, in a typical eukaryotic ABC transporter, the membrane spanning protein and the ATP-binding protein are fused, forming a multi-domain protein with the membrane-spanning domain (MSD) and the nucleotide-binding domain (NBD).

Genes:
PVX_084520: ABC transporter, putative [K05657]
PVX_080100: multidrug resistance protein (mdr1) [K05658; EC 7.6.2.2]
